MapMan bin: Amino acid metabolism > aspartate group amino acid biosynthesis > aspartate-derived amino acids > methionine > salvage pathway > acireductone dioxygenase (ARD)
Species: Arabidopsis thaliana
Database: MapMan bin assignment (MapMan store resource 532)
Identifier: 4.2.2.6.4.5
Parent bin: Amino acid metabolism > aspartate group amino acid biosynthesis > aspartate-derived amino acids > methionine > salvage pathway

Genes assigned to this bin (4):
ATARD2, ARD1, ARD4, ARD3
